Organism: Mus musculus
Category: Protein Pathway
Propagated by homology from SMP0119294

Summary
Protein synthesis is an essential life process that builds the important large amino acid macromolecules that function as enzymes, antibodies, and cellular structural components. Although synthesis begins with the transcription of DNA into RNA, this pathway depicts the reactions that occur during translation. Transcribed messenger RNA (mRNA), which contains the genetic code to direct protein synthesis, is transported out of the nucleus and becomes bound to ribosomes in the cytoplasm or endoplasmic reticulum. The amino acids required to assemble polypeptide chains are delivered to the ribosomes using transfer RNA (tRNA). Each tRNA molecule has both a binding site for a specific amino acid and a three-nucleotide sequence called the anticodon that forms three complementary base pairs with an mRNA codon. Charging or loading the appropriate amino acid onto its tRNA is carried out by an aminoacyl-tRNA synthetase (aaRS or ARS), also called tRNA-ligase. This enzyme catalyzes the esterification of an amino acid to one of all its compatible tRNAs to form an aminoacyl-tRNA. Each of the twenty amino acids has a corresponding aa-tRNA made by a specific aminoacyl-tRNA synthetase. Ribosomes match the anticodons of the charged tRNA molecules with successive codons of the mRNA. After a match is found, the ribosome transfers the amino acid from the matching tRNA onto the growing peptide chain via a reaction termed peptide condensation, and the tRNAs, no longer carrying amino acids, are released.

Proteins
60S ribosomal protein L14 (Rpl14, Q9CR57); 60S ribosomal protein L15 (Rpl15, Q9CZM2); 60S ribosomal protein L13 (Rpl13, P47963); 60S ribosomal protein L13a (Rpl13a, P19253); 60S ribosomal protein L18a (Rpl18a, P62717); 60S ribosomal protein L17 (Rpl17, Q9CPR4); 60S ribosomal protein L12 (Rpl12, P35979); 60S ribosomal protein L11 (Rpl11, Q9CXW4); 60S ribosomal protein L10 (Rpl10, Q6ZWV3); 60S ribosomal protein L10a (Rpl10a, P53026); 60S ribosomal protein L27a (Rpl27a, P14115); 60S ribosomal protein L26 (Rpl26, P61255); 60S ribosomal protein L24 (Rpl24, Q8BP67); 60S ribosomal protein L23 (Rpl23, P62830); 60S ribosomal protein L27 (Rpl27, P61358); 60S ribosomal protein L18 (Rpl18, P35980); 60S ribosomal protein L23a (Rpl23a, P62751); 60S ribosomal protein L22 (Rpl22, P67984); 60S ribosomal protein L21 (Rpl21, O09167); 60S ribosomal protein L19 (Rpl19, P84099); Serine--tRNA ligase, cytoplasmic (Sars1, P26638); 60S ribosomal protein L36 (Rpl36, P47964); 60S ribosomal protein L36a (Rpl36a, P83882); 60S ribosomal protein L35 (Rpl35, Q6ZWV7); 60S ribosomal protein L35a (Rpl35a, O55142); 60S ribosomal protein L29 (Rpl29, P47915); 60S ribosomal protein L28 (Rpl28, P41105); 60S ribosomal protein L34 (Rpl34, Q9D1R9); 60S ribosomal protein L32 (Rpl32, P62911); 60S ribosomal protein L31 (Rpl31, P62900); 60S ribosomal protein L30 (Rpl30, P62889); 60S acidic ribosomal protein P1 (Rplp1, P47955); 60S acidic ribosomal protein P0 (Rplp0, P14869); 60S ribosomal protein L41 (Rpl41, P62947); 60S ribosomal protein L37 (Rpl37, Q9D823); 60S ribosomal protein L37a (Rpl37a, P61514); Ubiquitin-60S ribosomal protein L40 (Uba52, P62984); 60S ribosomal protein L39 (Rpl39, P62892); 60S ribosomal protein L38 (Rpl38, Q9JJI8); 60S ribosomal protein L7a (Rpl7a, P12970); 60S ribosomal protein L6 (Rpl6, P47911); 60S ribosomal protein L5 (Rpl5, P47962); 60S ribosomal protein L9 (Rpl9, P51410); 60S ribosomal protein L8 (Rpl8, P62918); 60S ribosomal protein L7 (Rpl7, P14148); 60S ribosomal protein L4 (Rpl4, Q9D8E6); 60S ribosomal protein L3 (Rpl3, P27659); 40S ribosomal protein S8 (Rps8, P62242); 40S ribosomal protein S7 (Rps7, P62082); 40S ribosomal protein S3a (Rps3a1, P97351); 40S ribosomal protein S3 (Rps3, P62908); 40S ribosomal protein S2 (Rps2, P25444); 60S acidic ribosomal protein P2 (Rplp2, P99027); 40S ribosomal protein S6 (Rps6, P62754); 40S ribosomal protein S5 (Rps5, P97461); 40S ribosomal protein S4, X isoform (Rps4x, P62702); 40S ribosomal protein S17 (Rps17, P63276); 40S ribosomal protein S13 (Rps13, P62301); 40S ribosomal protein S12 (Rps12, P63323); 40S ribosomal protein S11 (Rps11, P62281); 40S ribosomal protein S10 (Rps10, P63325); 40S ribosomal protein S16 (Rps16, P14131); 40S ribosomal protein S15a (Rps15a, P62245); 40S ribosomal protein S15 (Rps15, P62843); 40S ribosomal protein S14 (Rps14, P62264); 40S ribosomal protein S9 (Rps9, Q6ZWN5); 40S ribosomal protein S24 (Rps24, P62849); 40S ribosomal protein S23 (Rps23, P62267); 40S ribosomal protein S21 (Rps21, Q9CQR2); 40S ribosomal protein S20 (Rps20, P60867); 40S ribosomal protein S28 (Rps28, P62858); 40S ribosomal protein S27 (Rps27, Q6ZWU9); 40S ribosomal protein S26 (Rps26, P62855); 40S ribosomal protein S25 (Rps25, P62852); 40S ribosomal protein S19 (Rps19, Q9CZX8); 40S ribosomal protein S18 (Rps18, P62270); Receptor of activated protein C kinase 1 (Rack1, P68040); 40S ribosomal protein SA (Rpsa, P14206); 40S ribosomal protein S30 (Fau, P62862); 40S ribosomal protein S29 (Rps29, P62274)

Metabolites
Adenosine monophosphate; Adenosine triphosphate; L-Serine; Pyrophosphate

Steps
1. Adenosine triphosphate + L-Serine + L-Seryl-tRNA => Adenosine monophosphate + L-Seryl-tRNA(Ser) + Pyrophosphate; catalyst: Serine--tRNA ligase, cytoplasmic (Sars1); EC 6.1.1.11; in Cytoplasm
2. Large 60S Ribosomal Subunit (Mus musculus)_Small 40S Ribosomal Subunit (Mus musculus)_mRNA (Rps14, Rps3, Rps8, Rpsa, Rps27, Rps15a, Rps10, Rps4x, Rps23, Rps9, Rps16, Rps21, Rps12, Rps25, Rps6, Rps19, Rps2, Rps18, Rack1, Rps7, Fau, Rps3a1, Rps11, Rps15, Rps28, Rps17, Rps5, Rps24, Rps29, Rps20, Rps26, Rps13, Rpl13a, Uba52, Rpl18, Rplp2, Rpl27, Rpl31, Rplp0, Rpl34, Rpl8, Rpl21, Rpl37, Rpl26, Rpl10a, Rpl5, Rpl36a, Rpl4, Rpl18a, Rpl35a, Rpl7a, Rpl22, Rpl38, Rpl11, Rpl29, Rpl23, Rplp1, Rpl14, Rpl9, Rpl27a, Rpl30, Rpl12, Rpl39, Rpl24, Rpl19, Rpl36, Rpl7, Rpl13, Rpl32, Rpl41, Rpl6, Rpl3, Rpl17, Rpl28, Rpl37a, Rpl15, Rpl10, Rpl23a, Rpl35) + L-Seryl-tRNA(Ser) => L-Seryl-tRNA(Ser)_Large 60S Ribosomal Subunit (Mus musculus)_Small 40S Ribosomal Subunit (Mus musculus)_mRNA (Rps14, Rps3, Rps8, Rpsa, Rps27, Rps15a, Rps10, Rps4x, Rps23, Rps9, Rps16, Rps21, Rps12, Rps25, Rps6, Rps19, Rps2, Rps18, Rack1, Rps7, Fau, Rps3a1, Rps11, Rps15, Rps28, Rps17, Rps5, Rps24, Rps29, Rps20, Rps26, Rps13, Rpl13a, Uba52, Rpl18, Rplp2, Rpl27, Rpl31, Rplp0, Rpl34, Rpl8, Rpl21, Rpl37, Rpl26, Rpl10a, Rpl5, Rpl36a, Rpl4, Rpl18a, Rpl35a, Rpl7a, Rpl22, Rpl38, Rpl11, Rpl29, Rpl23, Rplp1, Rpl14, Rpl9, Rpl27a, Rpl30, Rpl12, Rpl39, Rpl24, Rpl19, Rpl36, Rpl7, Rpl13, Rpl32, Rpl41, Rpl6, Rpl3, Rpl17, Rpl28, Rpl37a, Rpl15, Rpl10, Rpl23a, Rpl35); in Cytoplasm

Linked pathways
Glycine and Serine Metabolism (SMP0063626) via L-Serine

References
PMID 16141072, PMID 19468303, PMID 15489334

Pathway: Protein Synthesis: Serine (SMP0119321, PW120544)